Organism: Candidatus Rhabdochlamydia porcellionis 15C, genome GCF_015356815.2 (Chlamydiota); 11 of 14 orthologous groups of one pathway present.

- GlnS, Glutamyl-tRNA synthetase (COG0008; EC 6.1.1.17): RHAB15C_RS00740 (WP_194845599.1, 499 aa)
- HemA, Glutamyl-tRNA reductase (COG0373; EC 1.2.1.70): RHAB15C_RS05565 (WP_194844738.1, 329 aa)
- HemL, Glutamate-1-semialdehyde aminotransferase (COG0001; EC 5.4.3.8): RHAB15C_RS02905 (WP_198424185.1, 430 aa)
- HemB, Delta-aminolevulinic acid dehydratase (porphobilinogen synthase) (COG0113; EC 4.2.1.24): RHAB15C_RS06920 (WP_194844616.1, 320 aa)
- HemC, Porphobilinogen deaminase (COG0181; EC 2.5.1.61): RHAB15C_RS01445 (WP_194845473.1, 230 aa)
- HemD, Uroporphyrinogen-III synthase (COG1587; EC 4.2.1.75): RHAB15C_RS01450 (WP_194845472.1, 210 aa)
- HemE, Uroporphyrinogen-III decarboxylase (COG0407; EC 4.1.1.37): RHAB15C_RS01385 (WP_194845485.1, 338 aa)
- HemF, Coproporphyrinogen III oxidase, oxygen-dependent (COG0408; EC 1.3.3.3): RHAB15C_RS01390 (WP_194845484.1, 273 aa)
- HemN, Coproporphyrinogen III oxidase, SAM-dependent (COG0635; EC 1.3.98.3): RHAB15C_RS03005 (WP_194845717.1, 384 aa)
- HemY, Protoporphyrinogen IX oxidase (COG1232; EC 1.3.3.4): RHAB15C_RS01395 (WP_194845483.1, 453 aa)
- HemH, Protoheme ferro-lyase (ferrochelatase) (COG0276; EC 4.99.1.1): RHAB15C_RS06155 (WP_194845209.1, 343 aa)
Not found in this genome: FldA (COG0716), HemJ (COG1981), CysG2 (COG1648)

Pathway or system: Heme biosynthesis.
